Hypericibacter-adhaerens (paromita98/RECONSTRUCTION-OF-GENOME-SCALE-METABOLIC-MODEL): NADH to fumarate electron transfer
Organism: Hypericibacter adhaerens
6 reactions and 2 genes.

- Fumarate + Menaquinol 8 -> Succinate + Menaquinone 8 in the cytosol. fumarate reductase (EC 1.3.5.1), encoded by NZ_CP042582_1_5242369_5241689 or NZ_CP042582_1_5247734_5245953.
- Succinate + Ubiquinone-8 -> Fumarate + Ubiquinol-8 in the cytosol. fumarate reductase complex (i.e. FRD, involved in anaerobic respiration, repressed in aerobic respiration) (EC 1.3.5.1), encoded by NZ_CP042582_1_5242369_5241689 or NZ_CP042582_1_5247734_5245953.
- Fumarate + 2-Demethylmenaquinol 8 -> Succinate + 2-Demethylmenaquinone 8 in the cytosol. fumarate reductase (EC 1.3.5.1), encoded by NZ_CP042582_1_5242369_5241689 or NZ_CP042582_1_5247734_5245953.
- Succinate + Ubiquinone-6 -> Fumarate + Ubiquinol-6 in the cytosol. Succinic dehydrogenase (EC 1.3.5.1), encoded by NZ_CP042582_1_5242369_5241689 or NZ_CP042582_1_5247734_5245953.
- Fumarate [cytosol] + mql7 [extracellular space] <-> Succinate [cytosol] + Menaquinone 7 [extracellular space]. succinate dehydrogenase (menaquinol 7:0 proton) (EC 1.3.5.1), encoded by NZ_CP042582_1_5242369_5241689 or NZ_CP042582_1_5247734_5245953.
- Fumarate [cytosol] + methymenaquinol 7 [extracellular space] -> Succinate [cytosol] + methylmenaquinone 7 [extracellular space]. succinate dehydrogenase (methylmenaquinol 7: 0proton) (EC 1.3.5.1), encoded by NZ_CP042582_1_5242369_5241689 or NZ_CP042582_1_5247734_5245953.